L-homocysteine biosynthesis in Parahoeflea halophila

Class: Amino-acid biosynthesis. Proteins placed by automatic annotation (unreviewed entries).

Sub-pathway: L-homocysteine from S-adenosyl-L-homocysteine
Step 1 of 1: adenosylhomocysteinase (EC 3.13.2.1). Genes: ahcY (SAMN05877838_1878, A0A286IA98)
  S-adenosyl-L-homocysteine + H2O = L-homocysteine + adenosine [RHEA:21708]
